Amino acids and related molecules in Streptomyces lividans TK24
Subsystem of Streptomyces lividans TK24 (jmcamza/biotech-strains-gems), a genome-scale metabolic model of Streptomyces lividans TK24. It holds 12 reactions and 8 genes.
The model file names no subsystems; reactions are grouped by the subsystem or pathway that their identifiers have in BiGG, VMH, KEGG or MetaCyc, so a group may be only a fragment of its pathway.

1. Acetylornithine deacetylase, EC 3.5.1.14, 3.5.1.16
   N2-Acetyl-L-ornithine + H2O → Acetate + L Ornithine  (cytosol)
   Genes: WP_003977149.1

2. Ornithine transaminase, EC 2.6.1.13
   2-Oxoglutarate + L Ornithine → L-Glutamate + L-Glutamate 5-semialdehyde  (cytosol)
   Genes: WP_003977608.1

3. D alanyl aminopeptidase, EC 3.4.13.22
   D-Alanyl-D-alanine + H2O → 2 D-Alanine  (extracellular space)
   Genes: WP_003972492.1

4. Dihydroxy acid dehydratase  2 3 dihydroxy 3 methylpentanoate
   (R)-2,3-Dihydroxy-3-methylpentanoate → H2O + R 2 Oxo 3 methylpentanoate  (cytosol)
   Genes: WP_003976932.1

5. Isoleucine dehydrogenase, EC 1.4.1.20, 1.4.1.9
   H2O + L-Isoleucine + Nicotinamide adenine dinucleotide ⇌ H+ + Nicotinamide adenine dinucleotide - reduced + Ammonium + R 2 Oxo 3 methylpentanoate  (cytosol)
   Genes: WP_003974883.1

6. Gamma glutamyltransferase, EC 3.4.19, 3.4.19.13
   Reduced glutathione + H2O ⇌ Cys-Gly + L-Glutamate  (extracellular space)
   Genes: WP_003972572.1

7. Imidazolonepropionase, EC 3.5.2, 3.5.2.7
   H2O + 4-Imidazolone-5-propanoate → N-Formimidoyl-L-glutamate  (cytosol)
   Genes: WP_016326409.1

8. L methionine R oxide reductase  trdrd
   Reduced thioredoxin + L methionine R oxide → H2O + L-Methionine + Oxidized thioredoxin  (cytosol)

9. L methionine S oxide reductase  trdrd, EC 1.8.4.13, 1.8.4.14
   Reduced thioredoxin + L Methionine S oxide → H2O + L-Methionine + Oxidized thioredoxin  (cytosol)

10. 5 deoxyribos 5 ylhomocysteinase, EC 4.4.1.21
   H2O + S-Ribosyl-L-homocysteine → L-Homocysteine + D-Ribose  (cytosol)

11. Sulfinoalanine decarboxylase, EC 4.1.1.15, 4.1.1.29
   L-Cysteate → CO2 + Taurine  (cytosol)

12. Tryptophanase  L cysteine, EC 4.4.1.1, 4.4.1.28, 4.4.1.8
   L-Cysteine + H2O → H+ + Hydrogen sulfide + Ammonium + Pyruvate  (cytosol)
   Genes: WP_003975012.1

Genes: WP_003977149.1, WP_003972492.1, WP_003976932.1, WP_003972572.1, WP_003974883.1, WP_016326409.1, WP_003977608.1, WP_003975012.1